16bestgem Ectocarpus crouaniorum 2c MALE: icosapentaenoate biosynthesis V (8-desaturase, lower eukaryotes)
Organism: Ectocarpus crouaniorum
4 reactions and 14 genes.

1. RXN-13441
   malonyl-CoA + α-linolenoyl-CoA + H+ -> (11Z,14Z,17Z)-3-oxoicosatrienoyl-CoA + CoA + CO2  (cytosol)
   Genes: (E_crouaniorum_2c_M_contig20_5807_1) or (E_crouaniorum_2c_M_contig28_8356_1) or (E_crouaniorum_2c_M_contig19_4795_1) or (E_crouaniorum_2c_M_contig51_14606_1) or (E_crouaniorum_2c_M_contig19_4883_1) or (E_crouaniorum_2c_M_contig22_6431_1) or (E_crouaniorum_2c_M_contig14_2680_1) or (E_crouaniorum_2c_M_contig51_14607_1)

2. RXN-12994
   (11Z,14Z,17Z)-3-oxoicosatrienoyl-CoA + NAD(P)H + H+ -> (3R,11Z,14Z,17Z)-3-hydroxyicosatrienoyl-CoA + NAD(P)+  (cytosol)
   Genes: (E_crouaniorum_2c_M_contig1_357_1) or (E_crouaniorum_2c_M_contig6_15203_1)

3. RXN-13001
   (3R,11Z,14Z,17Z)-3-hydroxyicosatrienoyl-CoA -> (2E,11Z,14Z,17Z)-icosatetraenoyl-CoA + H2O  (cytosol)
   Genes: (E_crouaniorum_2c_M_contig4_11849_1) or (E_crouaniorum_2c_M_contig13_2476_1)

4. RXN-12997
   (2E,11Z,14Z,17Z)-icosatetraenoyl-CoA + NADH + H+ -> (11Z,14Z,17Z)-icosatrienoyl-CoA + NAD+  (cytosol)
   Genes: (E_crouaniorum_2c_M_contig1_413_1) or (E_crouaniorum_2c_M_contig34_10300_1)